RNA processing > RNA 5'-end capping > CBP80-CBP20 mRNA Cap-Binding complex (CBC)
Zostera marina, MapMan bin assignment (PLAZA 5.0)

Identifier: 16.1.3
Parent bin: RNA processing > RNA 5'-end capping
Child terms with annotated genes: RNA processing > RNA 5'-end capping > CBP80-CBP20 mRNA Cap-Binding complex (CBC) > component CBP80 (1); RNA processing > RNA 5'-end capping > CBP80-CBP20 mRNA Cap-Binding complex (CBC) > component CBP20 (1)

RNA processing > RNA 5'-end capping > CBP80-CBP20 mRNA Cap-Binding complex (CBC) > component CBP80 (1):
- Zosma04g16810

RNA processing > RNA 5'-end capping > CBP80-CBP20 mRNA Cap-Binding complex (CBC) > component CBP20 (1):
Zosma06g12630
